Pathway: Biosynthesis of various plant secondary metabolites - Geobacillus kaustophilus
KEGG pathway gka00999
Organism: Geobacillus kaustophilus (Prokaryotes > Bacteria > Bacilli > Geobacillus)
Derived from the reference map by orthology, which does not show that the pathway is active here.
Class: Metabolism > Biosynthesis of other secondary metabolites

Reactions
- L-Methionine => S-Adenosyl-L-methionine. Orthophosphate + Diphosphate + S-Adenosyl-L-methionine <=> ATP + L-Methionine + H2O (R00177, EC 2.5.1.6). Catalysed by S-adenosylmethionine synthetase: GK2849.
- 3-Dehydroshikimate => 3,5-Dehydroshikimate. 3-Dehydroshikimate + NADP+ <=> 3,5-Dehydroshikimate + NADPH + H+ (R12885, EC 1.1.1.25). Catalysed by shikimate dehydrogenase: GK2524.
